GTL1 targets
Arabidopsis thaliana, PlantRegMap

Transcription factor gene: AT1G33240
Family: Trihelix
Product: GT-2-like 1
Method: promoter scan with the factor's binding motif, no further support

Genes with the motif in their promoter (208):
AT5G24650, HINT3, AT5G49540, AT4G36840, AT2G41160, AT5G44730, RPB5D, AT5G50420, AT5G28620, AT1G23150, AT4G28740, CYP709B3, AT4G03175, AT1G02670, TBL38, AT5G45500, AGO5, AT3G45955, AT2G26520, CYP71B21, AT1G55045, AT1G58050, AT2G15450, AT5G09461, RPK2,
GLP9, NUDT11, AT4G35240, EMB2247, AT1G63830, AT1G06510, APC1, AT3G20460, AT5G61100, WUS, AT5G53090, AT1G03506, AT1G76994, AT1G71760, AT1G10390, AT5G13410, WRKY3, PLA2-GAMMA, AT5G48240, GSL12, EC1.2, AT1G03502, NDC1, HTB2, AT3G62710,
MTA, AT3G44510, AT5G48730, SUVH1, AT3G02740, AT3G26890, MIR405b, AT2G28220, AT5G41670, RGF5, AT2G05530, ABCB1, NAC069, AT5G54370, AT4G36270, emb1129, ATK3, AT2G47440, AT3G50925, AT4G19570, AT3G59950, AT5G56440, AT5G09460, PDV2, CAM5,
AT5G41680, PAM1, AT1G33890, AT2G15460, AT1G51860, AT1G23149, AT5G34882, HMGB6, AT1G46840, AT5G38840, AT2G47320, BEE3, AT5G53360, NCED3, RALFL30, AT2G37362, TTN1, AT4G04670, AT1G66530, GAPC1, AT5G26220, AT5G46010, CYP89A9, HMG, AT4G35840,
AT5G39960, RCAR3, PH1, AT5G46550, AT2G45406, GLR2, AT3G58035, MIR404, AT1G24610, CPI1, AT1G06890, CS26, MYB93, AT3G19310, AT5G41675, AT5G07572, AT3G60750, PGA4, OXA1L, AT5G47700, AT3G22520, HGPT, AT2G36560, XT1, AT5G50450,
OST1, AT4G02360, AT3G27950, CPR1, ATS3, AT1G06515, AT4G03180, PUP9, AT1G63820, AT4G09970, AT1G11820, ASHH4, AT5G45475, AT4G11211, AT5G09462, AT2G20830, AT1G70770, AT4G32430, AT5G12880, AT1G69510, AT2G15470, AT1G72410, AT5G48020, AT3G45420, AT4G23680,
AT2G01680, AT2G38090, AT4G11100, AT1G66290, ECT6, TSB2, AT4G09965, BGLU29, AT3G20395, CRF4, MAA3, AT4G02325, AT2G47830, BGLU25, AT5G17740, AT3G54060, AT5G09463, GBF2, TCP3, AT1G75370, AT1G21090, AT1G76185, AT4G13720, MIR845b, AT1G53980,
PRAF1, AT1G70550, SCPL45, HMG1, TRXF1, AT2G25970, AT1G09310, AT3G28820, CDC20.2, AT3G48510, AT2G15555, AT2G33010, AT5G47710, AGL76, AT1G80440, AT2G18010, EMB2743, ZW18, NUDX15, GILT, AT4G27700, AT5G13600, AT1G48180, ATG8H, TK1b,
MYB88, EMB3101, RDUF2, RS2Z33, AT3G07150, AT5G08750, AT3G44370, AT1G51550
